UDP-alpha-D-glucuronate biosynthesis in Rugamonas aquatica

Class: Nucleotide-sugar biosynthesis. Proteins placed by automatic annotation (unreviewed entries).

Sub-pathway: UDP-alpha-D-glucuronate from UDP-alpha-D-glucose
Step 1 of 1: UDP-glucose 6-dehydrogenase (EC 1.1.1.22). Genes: GEV02_07055 (A0A6A7MYR2)
  UDP-alpha-D-glucose + 2 NAD(+) + H2O = UDP-alpha-D-glucuronate + 2 NADH + 3 H(+) [RHEA:23596]
